Organism: Caloramator quimbayensis. Proteins placed by automatic annotation (unreviewed entries).

Sub-pathway: chorismate from D-erythrose 4-phosphate and phosphoenolpyruvate
Step 2 of 7: 3-dehydroquinate synthase (EC 4.2.3.4). Genes: aroB (SAMN05443428_105116, A0A1T4X3Z4)
  7-phospho-2-dehydro-3-deoxy-D-arabino-heptonate = 3-dehydroquinate + phosphate [RHEA:21968]
Step 3 of 7: 3-dehydroquinate dehydratase (EC 4.2.1.10). Genes: aroD (SAMN05443428_11711, A0A1T4Y048)
  3-dehydroquinate = 3-dehydroshikimate + H2O [RHEA:21096]
Step 4 of 7: shikimate dehydrogenase (NADP(+)) (EC 1.1.1.25). Genes: aroE (SAMN05443428_104116, A0A1T4WYY1)
  shikimate + NADP(+) = 3-dehydroshikimate + NADPH + H(+) [RHEA:17737]
Step 5 of 7: shikimate kinase (EC 2.7.1.71). Genes: aroK (SAMN05443428_104129, A0A1T4WYF0)
  shikimate + ATP = 3-phosphoshikimate + ADP + H(+) [RHEA:13121]
Step 6 of 7: 3-phosphoshikimate 1-carboxyvinyltransferase (EC 2.5.1.19). Genes: aroA (SAMN05443428_105118, A0A1T4X292)
  3-phosphoshikimate + phosphoenolpyruvate = 5-O-(1-carboxyvinyl)-3-phosphoshikimate + phosphate [RHEA:21256]
Step 7 of 7: chorismate synthase (EC 4.2.3.5). Genes: aroC (SAMN05443428_1391, A0A1T4YFA1)
  5-O-(1-carboxyvinyl)-3-phosphoshikimate = chorismate + phosphate [RHEA:21020]

Pathway: chorismate biosynthesis (metabolic intermediate biosynthesis) in Caloramator quimbayensis.
